Pathway: Naphthalene degradation - Sanguibacter sp. HDW7
KEGG pathway sanw00626
Organism: Sanguibacter sp. HDW7 (Prokaryotes > Bacteria > Actinomycetota > Sanguibacter)
The steps and any description are KEGG's general ones. This genome's genes are matched to them by orthology.
Class: Metabolism > Xenobiotics biodegradation and metabolism

## Reactions
- 1-Hydroxymethylnaphthalene => 1-Naphthaldehyde. 1-Hydroxymethylnaphthalene + NAD+ <=> 1-Naphthaldehyde + NADH + H+ (R06917, EC 1.1.1.1). Catalysed by acetaldehyde dehydrogenase / alcohol dehydrogenase: adhE (G7063_10595).
- (2-Naphthyl)methanol => 2-Naphthaldehyde. (2-Naphthyl)methanol + NAD+ <=> 2-Naphthaldehyde + NADH + H+ (R06927, EC 1.1.1.1). Catalysed by acetaldehyde dehydrogenase / alcohol dehydrogenase: adhE.
